L-threonine biosynthesis in Pseudoclavibacter caeni

Class: Amino-acid biosynthesis. Proteins placed by automatic annotation (unreviewed entries).

Sub-pathway: L-threonine from L-aspartate
Step 1 of 5: aspartate kinase (EC 2.7.2.4). Genes: F8O02_02160 (A0A7C8BT98)
  L-aspartate + ATP = 4-phospho-L-aspartate + ADP [RHEA:23776]
Step 2 of 5: aspartate-semialdehyde dehydrogenase (EC 1.2.1.11). Genes: asd (F8O02_02155, A0A7C8BPW5)
  L-aspartate 4-semialdehyde + phosphate + NADP(+) = 4-phospho-L-aspartate + NADPH + H(+) [RHEA:24284]
Step 3 of 5: homoserine dehydrogenase (EC 1.1.1.3). Genes: F8O02_05365 (A0A7C8FR92)
  L-homoserine + NAD(+) = L-aspartate 4-semialdehyde + NADH + H(+) [RHEA:15757]
  L-homoserine + NADP(+) = L-aspartate 4-semialdehyde + NADPH + H(+) [RHEA:15761]
Step 4 of 5: homoserine kinase (EC 2.7.1.39). Genes: thrB (F8O02_05360, A0A7C8FTZ1)
  L-homoserine + ATP = O-phospho-L-homoserine + ADP + H(+) [RHEA:13985]
